Riboflavin biosynthesis in Nocardioides marmoriginsengisoli

Class: Cofactor biosynthesis. Proteins placed by automatic annotation (unreviewed entries).

Sub-pathway: 2-hydroxy-3-oxobutyl phosphate from D-ribulose 5-phosphate
Step 1 of 1: 3,4-dihydroxy-2-butanone-4-phosphate synthase (EC 4.1.99.12); GTP cyclohydrolase II (EC 3.5.4.25). Genes: ribBA (EFK50_05990, A0A3N0CKX6)
  D-ribulose 5-phosphate = (2S)-2-hydroxy-3-oxobutyl phosphate + formate + H(+) [RHEA:18457]
  GTP + 4 H2O = 2,5-diamino-6-hydroxy-4-(5-phosphoribosylamino)-pyrimidine + formate + 2 phosphate + 3 H(+) [RHEA:23704]

Sub-pathway: 5-amino-6-(D-ribitylamino)uracil from GTP
Step 2 of 4: diaminohydroxyphosphoribosylaminopyrimidine deaminase (EC 3.5.4.26); 5-amino-6-(5-phosphoribosylamino)uracil reductase (EC 1.1.1.193). Genes: ribD (EFK50_06000, A0A3N0CM09)
  2,5-diamino-6-hydroxy-4-(5-phosphoribosylamino)-pyrimidine + H2O + H(+) = 5-amino-6-(5-phospho-D-ribosylamino)uracil + NH4(+) [RHEA:21868]
  5-amino-6-(5-phospho-D-ribitylamino)uracil + NADP(+) = 5-amino-6-(5-phospho-D-ribosylamino)uracil + NADPH + H(+) [RHEA:17845]

Sub-pathway: riboflavin from 2-hydroxy-3-oxobutyl phosphate and 5-amino-6-(D-ribitylamino)uracil
Step 1 of 2: 6,7-dimethyl-8-ribityllumazine synthase (EC 2.5.1.78). Genes: ribH (EFK50_05985, A0A3N0CLE0)
  (2S)-2-hydroxy-3-oxobutyl phosphate + 5-amino-6-(D-ribitylamino)uracil = 6,7-dimethyl-8-(1-D-ribityl)lumazine + phosphate + 2 H2O + H(+) [RHEA:26152]
